# Sulfur relay system - Balaenoptera musculus (blue whale)
KEGG pathway bmus04122
Organism: Balaenoptera musculus (blue whale) (Eukaryotes > Animals > Mammals > Artiodactyla)
The steps and any description are KEGG's general ones. This genome's genes are matched to them by orthology.
Class: Genetic Information Processing > Folding, sorting and degradation

Ubiquitin and ubiquitin-like proteins (Ubls) are signalling messengers that control many cellular functions, such as cell proliferation, apoptosis, and DNA repair. It is suggested that Ub-protein modification evolved from prokaryotic sulfurtransfer systems. Molybdenum cofactor (Moco) and thiamin are sulfur-containing cofactors whose biosynthesis includes a key sulfur transfer step that uses unique sulfur carrier proteins, MoaD and ThiS. Ubiquitin, MoaD, and ThiS are all structurally related proteins whose C-termini are activated through adenylation by homologous E1-like enzymes. s2T biosynthesis may share similar chemistry with Moco and thiamin synthesis. In Saccharomyces cerevisiae, Urm1 and Uba4 function as part of a ubl protein conjugation system, though they have sequence homology to bacterial sulfur-transfer enzymes and the ability to function in sulfur transfer.

[Interactions and regulation (reference wiring, genes placed by orthology)]
* Key: -> activation, -| inhibition, => induced expression, =| repressed expression, --- binding, -+- dissociation, ..> indirect effect, -/- lost interaction, ... state change.
* NFS1 -> MPST/TST
* MPST/TST -> MOCS3/118893487 [MOCS3]
* CTU1/118885112 [CTU1] -> CTU2
* NFS1 -> MOCS3/118893487 [MOCS3]
* URM1 -> MOCS3/118893487 [MOCS3]
* MOCS2/118891346 [MOCS2B] --- MOCS3/118893487 [MOCS3]; 118896395 [MOCS2A]

[Genes]
* MPST (118901975): 3-mercaptopyruvate sulfurtransferase isoform X1 [K01011; EC 2.8.1.1, 2.8.1.2]
* TST (118901976): LOW QUALITY PROTEIN: thiosulfate sulfurtransferase [K01011; EC 2.8.1.1, 2.8.1.2]
* 118891346: molybdopterin synthase catalytic subunit-like [K03635; EC 2.8.1.12]
* MOCS2 (118892662): molybdopterin synthase catalytic subunit isoform X1 [K03635; EC 2.8.1.12]
* NFS1 (118881354): cysteine desulfurase, mitochondrial [K04487; EC 2.8.1.7]
* MOCS3 (118881473): adenylyltransferase and sulfurtransferase MOCS3 [K11996; EC 2.7.7.80, 2.8.1.11]
* 118893487: LOW QUALITY PROTEIN: adenylyltransferase and sulfurtransferase MOCS3-like [K11996; EC 2.7.7.80, 2.8.1.11]
* URM1 (118896422): ubiquitin-related modifier 1 [K12161]
* CTU1 (118885111): cytoplasmic tRNA 2-thiolation protein 1 [K14168; EC 2.7.7.-]
* 118885112: cytoplasmic tRNA 2-thiolation protein 1 [K14168; EC 2.7.7.-]
* CTU2 (118885572): cytoplasmic tRNA 2-thiolation protein 2 [K14169]
* 118896395: molybdopterin synthase sulfur carrier subunit [K21232]
